Organism: Oryza sativa ssp. japonica
Source: MapMan bin assignment (PLAZA 5.0)

Genes assigned to this bin (9):
- LOC4327304 (zinc finger CCCH domain-containing protein 2-like)
- LOC4327885 (zinc finger CCCH domain-containing protein 10-like)
- LOC4333810 (zinc finger CCCH domain-containing protein 24-like)
- LOC4337692 (zinc finger CCCH domain-containing protein 33-like)
- LOC4338037 (zinc finger CCCH domain-containing protein 35-like)
- LOC4339379 (zinc finger CCCH domain-containing protein 37-like)
- LOC4343641 (zinc finger CCCH domain-containing protein 50-like)
- LOC4344226 (zinc finger CCCH domain-containing protein 37-like)
- LOC4352343 (zinc finger CCCH domain-containing protein 67-like)

MapMan bin: RNA processing > mRNA sequestration > mRNA-binding regulatory factor (TZF)
Identifier: 16.8.2
Parent bin: RNA processing > mRNA sequestration
